Folate transport and metabolism - Pseudomonas marincola
KEGG pathway pmao04981
Organism: Pseudomonas marincola (Prokaryotes > Bacteria > other Gammaproteobacteria > Pseudomonas)
Genes are placed on KEGG's reference pathway by orthology. The organism may not use every step.
Only part of this genome's gene assignments is listed here.
Class: Organismal Systems > Digestive system

[Genes]
- dhfrIII (PMYSY11_0281): Dihydrofolate reductase type 3 [K00287; EC 1.5.1.3]
- metH (PMYSY11_2414): cobalamin-dependent methionine synthase [K00548; EC 2.1.1.13]
- thyA (PMYSY11_0277): thymidylate synthase [K00560; EC 2.1.1.45]
- glyA (PMYSY11_0597): serine hydroxymethyltransferase [K00600; EC 2.1.2.1]
- glyA (PMYSY11_0913): serine hydroxymethyltransferase [K00600; EC 2.1.2.1]
- glyA (PMYSY11_3906): serine hydroxymethyltransferase [K00600; EC 2.1.2.1]
- PMYSY11_4198: 5-formyltetrahydrofolate cyclo-ligase [K01934; EC 6.3.3.2]
